Ubiquinone and other terpenoid-quinone biosynthesis - Augochlora pura
KEGG pathway apur00130
Organism: Augochlora pura (Eukaryotes > Animals > Insects > Hymenoptera)
The steps and any description are KEGG's general ones. This genome's genes are matched to them by orthology.
Only part of this genome's gene assignments is listed here.
Class: Metabolism > Metabolism of cofactors and vitamins

[Reactions]
- 2-Polyprenyl-3-methyl-6-methoxy-1,4-benzoquinone => 2-Polyprenyl-3-methyl-5-hydroxy-6-methoxy-1,4-benzoquinone. 2-Polyprenyl-3-methyl-6-methoxy-1,4-benzoquinone + NADH + Oxygen <=> 2-Polyprenyl-3-methyl-5-hydroxy-6-methoxy-1,4-benzoquinone + NAD+ + H2O (R13408, EC 1.14.13.253). Catalysed by 3-demethoxyubiquinone 3-hydroxylase (NADH): Coq7 (144469250).
- L-Tyrosine => 3-(4-Hydroxyphenyl)pyruvate. L-Tyrosine + 2-Oxoglutarate <=> 3-(4-Hydroxyphenyl)pyruvate + L-Glutamate (R00734, EC 2.6.1.5). Catalysed by tyrosine aminotransferase: Tat (144477054).
